Organism: Rhodopirellula europaea 6C. Proteins placed by automatic annotation (unreviewed entries).

Sub-pathway: lipid IV(A) from (3R)-3-hydroxytetradecanoyl-[acyl-carrier-protein] and UDP-N-acetyl-alpha-D-glucosamine
Step 2 of 6: UDP-3-O-acyl-N-acetylglucosamine deacetylase (EC 3.5.1.108). Genes: RE6C_01326 (M2B8H3)
  a UDP-3-O-[(3R)-3-hydroxyacyl]-N-acetyl-alpha-D-glucosamine + H2O = a UDP-3-O-[(3R)-3-hydroxyacyl]-alpha-D-glucosamine + acetate [RHEA:67816]
Step 6 of 6: tetraacyldisaccharide 4'-kinase (EC 2.7.1.130). Genes: lpxK (RE6C_04794, M2ANS7)
  a lipid A disaccharide + ATP = a lipid IVA + ADP + H(+) [RHEA:67840]

Pathway: lipid IV(A) biosynthesis (glycolipid biosynthesis) in Rhodopirellula europaea 6C.
